Organism: Natrialba asiatica DSM 12278. Proteins placed by automatic annotation (unreviewed entries).

Sub-pathway: CoA from (R)-pantothenate
Step 3 of 5: phosphopantothenoylcysteine decarboxylase (EC 4.1.1.36); phosphopantothenate--cysteine ligase (CTP) (EC 6.3.2.5). Genes: coaBC (C481_14099, M0ARY1)
  N-[(R)-4-phosphopantothenoyl]-L-cysteine + H(+) = (R)-4'-phosphopantetheine + CO2 [RHEA:16793]
  (R)-4'-phosphopantothenate + L-cysteine + CTP = N-[(R)-4-phosphopantothenoyl]-L-cysteine + CMP + diphosphate + H(+) [RHEA:19397]
Step 4 of 5: pantetheine-phosphate adenylyltransferase (EC 2.7.7.3). Genes: coaD (C481_07731, M0AVI7)
  (R)-4'-phosphopantetheine + ATP + H(+) = 3'-dephospho-CoA + diphosphate [RHEA:19801]

Not placed at a step:
Member: 3-methyl-2-oxobutanoate hydroxymethyltransferase (EC 2.1.2.11). Genes: panB (C481_09163, M0AUN5)
  (6R)-5,10-methylene-5,6,7,8-tetrahydrofolate + 3-methyl-2-oxobutanoate + H2O = 2-dehydropantoate + (6S)-5,6,7,8-tetrahydrofolate [RHEA:11824]
Member: 2-dehydropantoate 2-reductase (EC 1.1.1.169). Genes: C481_18945 (M0AL05)
  (R)-pantoate + NADP(+) = 2-dehydropantoate + NADPH + H(+) [RHEA:16233]
  (R)-pantoate + NAD(+) = 2-dehydropantoate + NADH + H(+) [RHEA:61292]
Member: aspartate 1-decarboxylase (EC 4.1.1.11). Genes: mfnA (C481_15065, M0AMN7)
  L-aspartate + H(+) = beta-alanine + CO2 [RHEA:19497]
Member: 4-phosphopantoate--beta-alanine ligase (EC 6.3.2.36). Genes: C481_07216 (M0AV68)
  (R)-4-phosphopantoate + beta-alanine + ATP = (R)-4'-phosphopantothenate + AMP + diphosphate + H(+) [RHEA:27930]
Member: pantoate kinase (EC 2.7.1.169). Genes: C481_07226 (M0AVT8)
  (R)-pantoate + ATP = (R)-4-phosphopantoate + ADP + H(+) [RHEA:28246]
Member: GTP-dependent dephospho-CoA kinase (EC 2.7.1.237). Genes: C481_04101 (M0B1A2)
  3'-dephospho-CoA + GTP = GDP + CoA + H(+) [RHEA:61156]

Pathway: coenzyme A biosynthesis (cofactor biosynthesis) in Natrialba asiatica DSM 12278.
